Protein modification > phosphorylation > STE protein kinase superfamily > protein kinase (MAP3K-WNK)
Magnolia biondii, MapMan bin assignment (PLAZA 5.0)

Identifier: 18.4.2.4
Parent bin: Protein modification > phosphorylation > STE protein kinase superfamily

Genes assigned to this bin (8):
MBI16_g11552_MAGBIO, MBI04_g29483_MAGBIO, MBI04_g47832_MAGBIO, MBI04_g09486_MAGBIO, MBI03_g38524_MAGBIO, MBI10_g13032_MAGBIO, MBI01_g13084_MAGBIO, MBI04_g06928_MAGBIO
